Organism: Oryza nivara
Source: OnivaraCyc enzyme list, placed on PMN pathways by enzyme name (computationally predicted pathway/genome database)

Steps:
1. S-adenosyl-L-methionine + O-phosphoethanolamine => H+ + S-adenosyl-L-homocysteine + N-methylethanolamine phosphate (EC 2.1.1.103)
   enzyme: phosphoethanolamine N-methyltransferase, encoded by ONIVA01G31440, ONIVA05G25910, ONIVA05G15020, ONIVA10G14510, ONIVA01G42030, ONIVA06G28370
2. S-adenosyl-L-methionine + N-methylethanolamine phosphate => H+ + N-dimethylethanolamine phosphate + S-adenosyl-L-homocysteine (EC 2.1.1.103)
   no enzyme is linked to this step in the database
3. H+ + N-dimethylethanolamine phosphate + CTP => CDP-N-dimethylethanolamine + diphosphate (EC 2.7.7)
   no enzyme is linked to this step in the database
4. CDP-N-dimethylethanolamine + a 1,2-diacyl-sn-glycerol => a phosphatidyl-N-dimethylethanolamine + CMP + H+ (EC 2.7.8)
   no enzyme is linked to this step in the database
5. S-adenosyl-L-methionine + a phosphatidyl-N-dimethylethanolamine => a phosphatidylcholine + S-adenosyl-L-homocysteine + H+ (EC 2.1.1.71)
   no enzyme is linked to this step in the database

Genes (6): ONIVA01G31440, ONIVA05G25910, ONIVA05G15020, ONIVA10G14510, ONIVA01G42030, ONIVA06G28370

Pathway name: phosphatidylcholine biosynthesis IV

Identifier: PWY4FS-4
Pathway class: Phosphatidylcholine Biosynthesis
Evidence in the reference record: experimental
References: PMID 7998981, 16666464, 16666397

Summary (from the reference record of this pathway):
Phosphatidylcholine is one of the major constituents of membrane phospholipids (see superpathway of phospholipid biosynthesis II (plants)). The phosphatidylcholine biosynthetic pathways vary among different organisms. There are at least four alternative routes have been reported in plants. Two additional routes were reported in animals[PMID 438165] and bacteria[PMID 10858449]. 1) The Kennedy pathway (phosphatidylcholine biosynthesis I) depends on choline kinase and on the availability of choline. 2) The second pathway (phosphatidylcholine biosynthesis II) depends on three consecutive N-methylation steps that are carried out on phospho-bases, phosphoethanolamine, phospho-N-methylethanolamine, and phospho-N-dimethylethanolamine. 3) The third pathway (phosphatidylcholine biosynthesis IV) depends on an initial N-methylation with phospho-base phosphoethanolamine, and followed by two downstream N-methylations on phosphatidyl-bases, phosphatidyl-N-methylethanolamine and phosphatidyl-N-dimethylethanolamine. In plants, phosphatidyl-N-methylethanolamine is believed to be derived from CDP-methylethanolamine, whereas in animals, it is a direct methylation product from phosphatidylethanolamine[PMID 438165]. 4) The forth pathway (depicted here) depends on two N-methylations with phospho-base phosphoethanolamine and phospho-N-methylethanolamine, followed by a downstream N-methylation on phosphatidyl-base phosphatidyl-N-dimethylethanolamine. Radio tracer experiments with crude cell extracts suggested such a pathway in carrot[PMID 16666464] and in olive[PMID 7998981].
